EMBL GEMs Rhodoferax antarcticus DSM 24876: Transport, extracellular
Organism: Rhodoferax antarcticus DSM 24876
21 reactions and 12 genes.
The model file names no subsystems; reactions are grouped by the subsystem or pathway that their identifiers have in BiGG, VMH, KEGG or MetaCyc, so a group may be only a fragment of its pathway.

1. Acetoacetate transport via proton symport (ACACt2)
   Acetoacetate [extracellular space] + H+ [extracellular space] <-> Acetoacetate [cytosol] + H+ [cytosol]
   Genes: WP_083633990.1

2. Acetaldehyde reversible transport (ACALDt)
   Acetaldehyde [extracellular space] <-> Acetaldehyde [cytosol]
   Genes: none (spontaneous)

3. L-asparate transport via proton symport (3 H) (ASPt2_3)
   L-Aspartate [extracellular space] + 3 H+ [extracellular space] -> L-Aspartate [cytosol] + 3 H+ [cytosol]
   Genes: WP_075587558.1

4. Butyrate transport via proton symport, reversible (BUTt2r)
   Butyrate (n-C4:0) [extracellular space] + H+ [extracellular space] <-> Butyrate (n-C4:0) [cytosol] + H+ [cytosol]
   Genes: WP_083633990.1

5. Benzoate transport (diffusion) (BZt)
   Benzoate [extracellular space] <-> Benzoate [cytosol]
   Genes: none (spontaneous)

6. Lysine/Cadaverine antiporter (CADVt)
   1,5-Diaminopentane [cytosol] + H+ [extracellular space] + L-Lysine [extracellular space] -> H+ [cytosol] + L-Lysine [cytosol] + 1,5-Diaminopentane [extracellular space]

7. Choline transport via proton symport (CHLt2)
   Choline [extracellular space] + H+ [extracellular space] <-> Choline [cytosol] + H+ [cytosol]

8. CO2 transporter via diffusion (CO2t)
   CO2 [extracellular space] <-> CO2 [cytosol]
   Genes: none (spontaneous)

9. Deoxyribose transport via ABC system (DRIBabc)
   ATP [cytosol] + H2O [cytosol] + Deoxyribose [extracellular space] -> ADP [cytosol] + H+ [cytosol] + Phosphate [cytosol] + Deoxyribose [cytosol]

10. Fumarate transport via proton symport (3 H) (FUMt2_3)
   Fumarate [extracellular space] + 3 H+ [extracellular space] -> Fumarate [cytosol] + 3 H+ [cytosol]
   Genes: WP_075587558.1

11. H2O transport via diffusion (H2Ot)
   H2O [extracellular space] <-> H2O [cytosol]
   Genes: none (spontaneous)

12. H2St
   Hydrogen sulfide [extracellular space] <-> Hydrogen sulfide [cytosol]
   Genes: none (spontaneous)

13. Potassium reversible transport  via proton symport (Kt2r)
   H+ [extracellular space] + Potassium [extracellular space] -> H+ [cytosol] + Potassium [cytosol]
   Genes: WP_075586319.1

14. Malate transport via proton symport (3 H) (MALt2_3)
   3 H+ [extracellular space] + L-Malate [extracellular space] -> 3 H+ [cytosol] + L-Malate [cytosol]
   Genes: WP_075587558.1

15. Sodium proton antiporter  HNA is 11 (NAt3_1)
   Sodium [cytosol] + H+ [extracellular space] -> H+ [cytosol] + Sodium [extracellular space]
   Genes: WP_075586712.1 or WP_075586787.1 or WP_075586788.1 or WP_075586789.1 or WP_075586790.1 or WP_075586791.1 or WP_075587221.1

16. Ammonia reversible transport (NH4t)
   Ammonium [extracellular space] <-> Ammonium [cytosol]
   Genes: WP_075586105.1 (can also be spontaneous)

17. NO transport (diffusion) (NOt)
   Nitric oxide [extracellular space] <-> Nitric oxide [cytosol]

18. O2 transport  diffusion (O2t)
   O2 [extracellular space] <-> O2 [cytosol]
   Genes: none (spontaneous)

19. Phosphate reversible transport via symport (PIt2r)
   H+ [extracellular space] + Phosphate [extracellular space] <-> H+ [cytosol] + Phosphate [cytosol]
   Genes: WP_075586516.1

20. Succintate transport via proton symport (3 H) (SUCCt2_3)
   3 H+ [extracellular space] + Succinate [extracellular space] -> 3 H+ [cytosol] + Succinate [cytosol]
   Genes: WP_075587558.1

21. Urea transport via facilitate diffusion (UREAt)
   Urea [extracellular space] <-> Urea [cytosol]

Genes: WP_083633990.1, WP_075587558.1, WP_075586319.1, WP_075586712.1, WP_075586787.1, WP_075586788.1, WP_075586789.1, WP_075586790.1, WP_075586791.1, WP_075587221.1, WP_075586105.1, WP_075586516.1